# Predicted complex ADIPOQ-C1QL1-C1QTNF4-LAG3 and others
Organism: Homo sapiens
Complex Portal accession: CPX-22755

Components:
- C1QL1 (C1q-related factor, UniProt O75973)
- LAG3 (Lymphocyte activation gene 3 protein, UniProt P18627)
- ADIPOQ (Adiponectin, UniProt Q15848)
- OLFML2A (Olfactomedin-like protein 2A, UniProt Q68BL7)
- C1QTNF4 (Complement C1q tumor necrosis factor-related protein 4, UniProt Q9BXJ3)

hu.MAP: huMAP3_11530.1
Evidence: machine learning method evidence used in automatic assertion (ECO:0008004)